Pathway: Nitrogen metabolism - Gordonia alkanivorans
KEGG pathway gav00910
Organism: Gordonia alkanivorans (Prokaryotes > Bacteria > Actinomycetota > Gordonia)
The steps and any description are KEGG's general ones. This genome's genes are matched to them by orthology.
Class: Metabolism > Energy metabolism

The biological process of the nitrogen cycle is a complex interplay among different microorganisms catalyzing different reactions, where nitrogen is found in various oxidation states ranging from +5 in nitrate to -3 in ammonia. The core nitrogen cycle involves four reduction pathways and two oxidation pathways. Nitrogen fixation is the process of reducing atmospheric molecular nitrogen to ammonia, a biologically useful reduced form incorporated into amino acids and other vital compounds. The ability of fixing atmospheric nitrogen by the nitrogenase enzyme complex is present in restricted prokaryotes (diazotrophs). The other reduction pathways are assimilatory nitrate reduction and dissimilatory nitrate reduction both for conversion to ammonia, and denitrification. Denitrification is a respiration in which nitrate or nitrite is reduced as a terminal electron acceptor under low oxygen or anoxic conditions, producing gaseous nitrogen compounds (N2, NO and N2O) to the atmosphere. The two oxidation pathways are nitrification and anaerobic ammonium oxidation (anammox). Nitrification is the oxidation of ammonia (NH3) with oxygen into nitrite followed by the oxidation of nitrite into nitrate. The first step is performed by ammonia-oxidizing microorganisms (e.g., Nitrosomonas and Nitrosococcus) and the second step by nitrite-oxidizing microorganisms (e.g., Nitrobacter). Anammox is a biochemical process of oxidizing ammonium (NH4+) into dinitrogen gas (N2) using nitrite as an electron acceptor. It occurs in the anammoxosome, a membrane bound compartment inside the cytoplasm, of anammox bacteria (e.g., Planctomycetes).

Dissimilatory nitrate reduction, nitrate => ammonia (module M00530, complete in this genome):
1. Nitrate => Nitrite. Nitrite + Acceptor + H2O <=> Nitrate + Reduced acceptor (R00798, EC 1.7.99.-). Catalysed by nitrate reductase / nitrite oxidoreductase, alpha subunit: C5O27_09345; nitrate reductase / nitrite oxidoreductase, beta subunit: narH (C5O27_09340); nitrate reductase gamma subunit: narI (C5O27_09330). Alternatively: Nitrate + Hydroquinone <=> Nitrite + Quinone + H2O (R09497, EC 1.7.5.1). Catalysed by nitrate reductase / nitrite oxidoreductase, alpha subunit: C5O27_09345; nitrate reductase / nitrite oxidoreductase, beta subunit: narH; nitrate reductase gamma subunit: narI.
2. Nitrite => Ammonia. Ammonia + 3 NAD+ + 2 H2O <=> Nitrite + 3 NADH + 3 H+ (R00787, EC 1.7.1.15, 1.7.1.4). Catalysed by nitrite reductase (NADH) large subunit: C5O27_09970; nitrite reductase (NADH) small subunit: C5O27_09975; nitrite reductase [NAD(P)H] small subunit: C5O27_20675; nitrite reductase [NAD(P)H] large subunit: C5O27_20680.

Further reactions:
Nitrite => Ammonia. Ammonia + 3 NADP+ + 2 H2O <=> Nitrite + 3 NADPH + 3 H+ (R00789, EC 1.7.1.4). Catalysed by nitrite reductase [NAD(P)H] small subunit: C5O27_20675; nitrite reductase [NAD(P)H] large subunit: C5O27_20680.
Ammonia => L-Glutamine. ATP + L-Glutamate + Ammonia <=> ADP + Orthophosphate + L-Glutamine (R00253, EC 6.3.1.2). Catalysed by glutamine synthetase: glnT (C5O27_04930), C5O27_11455, glnA (C5O27_12130), glnA (C5O27_12155), C5O27_21105.
L-Glutamate <=> Ammonia. L-Glutamate + NAD+ + H2O <=> 2-Oxoglutarate + Ammonia + NADH + H+ (R00243, EC 1.4.1.2). Catalysed by glutamate dehydrogenase: C5O27_12885.
L-Glutamate <=> Ammonia. L-Glutamate + NADP+ + H2O <=> 2-Oxoglutarate + Ammonia + NADPH + H+ (R00248, EC 1.4.1.13, 1.4.1.4). Catalysed by glutamate dehydrogenase (NADP+): C5O27_16540; glutamate synthase (NADPH) large chain: C5O27_04035, C5O27_17850; glutamate synthase (NADPH) small chain: gltD (C5O27_04030), gltD (C5O27_17845).
L-Glutamine => L-Glutamate. 2 L-Glutamate + NADP+ <=> L-Glutamine + 2-Oxoglutarate + NADPH + H+ (R00114, EC 1.4.1.13). Catalysed by glutamate synthase (NADPH) large chain: C5O27_04035, C5O27_17850; glutamate synthase (NADPH) small chain: gltD.
CO2 => HCO3-. HCO3- + H+ <=> CO2 + H2O (R10092, EC 4.2.1.1). Catalysed by carbonic anhydrase: C5O27_00595, C5O27_11095.
HCO3- + Cyanate => Carbamate. Cyanate + H+ + HCO3- <=> CO2 + Carbamate (R03546, EC 4.2.1.104). Catalysed by cyanate lyase: cynS (C5O27_10585).
2-Nitropropane => Nitrite. Ethylnitronate + Oxygen + Reduced FMN <=> Acetaldehyde + Nitrite + FMN + H2O (R00025, EC 1.13.12.16). Catalysed by nitronate monooxygenase: C5O27_15745.
Formamide => Ammonia + Formate. Formamide + H2O <=> Formate + Ammonia (R00524, EC 3.5.1.49). Catalysed by formamidase: amiF (C5O27_21390).

Other genes on the map:
C5O27_09325: MFS transporter [K02575]
C5O27_09965: MFS transporter [K02575]

Compounds on the reference map, across all species:
Oxygen; CO2; Ammonia; L-Glutamate; Formate; L-Glutamine; Nitrite; Carbamoyl phosphate; Hydroxylamine; Nitrate; HCO3-; Formamide; Nitric oxide; Nitrogen; Nitrile; Nitrous oxide; Cyanate; Carbamate; Hydrazine; Nitroalkane

Modules complete in this genome:
Dissimilatory nitrate reduction, nitrate => ammonia (M00530)

Related pathways:
Arginine biosynthesis; Alanine, aspartate and glutamate metabolism; Cyanoamino acid metabolism; Glyoxylate and dicarboxylate metabolism; Methane metabolism; Other carbon fixation pathways
